Pathway: Tyrosine metabolism - Streptobacillus moniliformis
KEGG pathway smf00350
Organism: Streptobacillus moniliformis (Prokaryotes > Bacteria > Fusobacteriota > Streptobacillus)
The steps and any description are KEGG's general ones. This genome's genes are matched to them by orthology.
Class: Metabolism > Amino acid metabolism

## Reactions
* L-Tyrosine <=> 3-(4-Hydroxyphenyl)pyruvate. L-Tyrosine + 2-Oxoglutarate <=> 3-(4-Hydroxyphenyl)pyruvate + L-Glutamate (R00734, EC 2.6.1.1). Catalysed by aspartate aminotransferase: Smon_0549.
* 3,4-Dihydroxyphenylethyleneglycol <=> 3,4-Dihydroxymandelaldehyde. 3,4-Dihydroxyphenylethyleneglycol + NAD+ <=> 3,4-Dihydroxymandelaldehyde + NADH + H+ (R04880, EC 1.1.1.1). Catalysed by acetaldehyde dehydrogenase / alcohol dehydrogenase: Smon_1052; alcohol dehydrogenase, propanol-preferring: Smon_0562.

## Compounds on the reference map, across all species
Pyruvate; Succinate; L-Tyrosine; Fumarate; Phenol; Acetoacetate; Succinate semialdehyde; 3,4-Dihydroxy-L-phenylalanine; Tyramine; Hydroquinone; Homogentisate; L-Noradrenaline; 2,5-Dihydroxybenzoate; 4-Hydroxyphenylacetate; L-Adrenaline; 4-Coumarate; Dopaquinone; 4-Maleylacetoacetate; 3,5-Diiodo-L-tyrosine; 4-Fumarylacetoacetate; 3,4-Dihydroxyphenylacetate; 3-(4-Hydroxyphenyl)pyruvate; Maleic acid; L-Dopachrome; Thyroxine; Rosmarinate; Maleylpyruvate; N-Methyltyramine; Triiodothyronine; 3-Fumarylpyruvate; 3-Iodo-L-tyrosine; 2-Oxohept-3-enedioate; 4-Chlorophenylacetate; Dopamine; 4-Hydroxyphenylacetaldehyde; (R)-3-(4-Hydroxyphenyl)lactate; 3,4-Dihydroxyphenylacetaldehyde; 3-(3,4-Dihydroxyphenyl)pyruvate; 5-Carboxy-2-oxohept-3-enedioate; 5,6-Dihydroxyindole-2-carboxylate; 5-Carboxymethyl-2-hydroxymuconate; 3-Amino-3-(4-hydroxyphenyl)propanoate; 2-Hydroxy-5-carboxymethylmuconate semialdehyde; 4-(L-Alanin-3-yl)-2-hydroxy-cis,cis-muconate 6-semialdehyde; 5-(L-Alanin-3-yl)-2-hydroxy-cis,cis-muconate 6-semialdehyde; 4-Hydroxyphenylacetyl-CoA; 2-Hydroxy-3-(4-hydroxyphenyl)propenoate; 3,4-Dihydroxyphenylethyleneglycol; 3,4-Dihydroxymandelaldehyde; 5,6-Dihydroxyindole; Indole-5,6-quinone; 3,4-Dihydroxymandelate; 3-Methoxy-4-hydroxyphenylacetaldehyde; Homovanillate; 3-Methoxy-4-hydroxyphenylglycolaldehyde; 3-Methoxy-4-hydroxymandelate; Gentisate aldehyde; 3-Methoxytyramine; L-Metanephrine; L-Normetanephrine; 3-Hydroxyphenylacetate; 3-Methoxy-4-hydroxyphenylethyleneglycol; 4-Hydroxyphenylacetylglutamic acid; p-Hydroxyphenylacetylglycine; 2-Hydroxyhepta-2,4-dienedioate; 2-Carboxy-2,3-dihydro-5,6-dihydroxyindole; 4-Hydroxyphenylethanol; Salidroside; Stizolobate; Stizolobinate; Hordenine; 2,4-Dihydroxyhept-2-enedioate; 3,4-Dihydroxyphenylpropanoate; Cysteinyldopa; Phaeomelanin; Eumelanin; 5,6-Indolequinone-2-carboxylic acid; (R)-3-(3,4-Dihydroxyphenyl)lactate; Atromentin

## Related pathways
* Citrate cycle (TCA cycle); Phenylalanine metabolism; Phenylalanine, tyrosine and tryptophan biosynthesis; Pyruvate metabolism; Butanoate metabolism
